Flp/Tad pili in Urbifossiella limnaea ETA A1

Genome GCF_007747215.1 (Planctomycetota); 10 of 12 orthologous groups present.

- CpaA, Flp/Tad pilus assembly peptidase CpaA/TadV (COG4960): ETAA1_RS02295 (WP_145233953.1, 265 aa)
- CpaB, Flp/Tad pilus assembly protein CpaB/RcpC (COG3745): ETAA1_RS02300 (WP_145233955.1, 427 aa), ETAA1_RS31010 (WP_145244461.1, 362 aa)
- CpaC, Flp/Tad pilus assembly secretin CpaC/RcpA (COG4964): ETAA1_RS02065 (WP_145233879.1, 653 aa), ETAA1_RS02305 (WP_145233957.1, 623 aa)
- CpaE, Flp/Tad pilus assembly ATPase CpaE/TadZ, contains N-terminal REC/TadZ_N domain (COG4963): ETAA1_RS02310 (WP_145233959.1, 405 aa)
- CpaF, Flp/Tad pilus assembly ATPase CpaF/TadA (COG4962): ETAA1_RS02315 (WP_202920604.1, 462 aa), ETAA1_RS05320 (WP_145234986.1, 317 aa), ETAA1_RS31005 (WP_145244460.1, 454 aa)
- Flp, Flp/Tad pilus pilin protein Flp (COG3847): ETAA1_RS02285 (WP_202920603.1, 63 aa), ETAA1_RS02290 (WP_145233951.1, 62 aa), ETAA1_RS24465 (WP_145243112.1, 62 aa), ETAA1_RS24470 (WP_145243113.1, 62 aa)
- TadB, Flp/Tad pilus assembly platform protein TadB (COG4965): ETAA1_RS02320 (WP_238389351.1, 322 aa), ETAA1_RS04165 (WP_145234579.1, 261 aa), ETAA1_RS31000 (WP_145244459.1, 322 aa)
- TadC, Flp/Tad pilus assembly platform protein TadC (COG2064): ETAA1_RS02325 (WP_145233961.1, 319 aa), ETAA1_RS30995 (WP_145244458.1, 328 aa)
- TadD, Flp/Tad pilus assembly pilotin TadD, contains TPR repeats (COG5010): ETAA1_RS08085 (WP_145236095.1, 607 aa), ETAA1_RS10210 (WP_202920809.1, 517 aa), ETAA1_RS11935 (WP_145238094.1, 879 aa), ETAA1_RS19565 (WP_145241409.1, 1391 aa), ETAA1_RS20635 (WP_145241807.1, 418 aa), ETAA1_RS22500 (WP_145242492.1, 940 aa), ETAA1_RS23400 (WP_145242818.1, 238 aa), ETAA1_RS25330 (WP_202920394.1, 1031 aa), ETAA1_RS32600 (WP_202920543.1, 658 aa)
- TadE, Flp/Tad pilus assembly protein TadE/TadG (TadG includes C-terminal von Willebrand factor A (vWFA) domain) (COG4961): ETAA1_RS05740 (WP_145235130.1, 188 aa), ETAA1_RS05745 (WP_145235132.1, 180 aa)
Not found in this genome: RcpB (COG6008), TadF (COG6007)
